Organism: Sequoiadendron giganteum
Source: MapMan bin assignment (PLAZA 5.0)

Flavodiiron protein heterodimer (6):
SEGI_25851, SEGI_10996, SEGI_22554, SEGI_07485, SEGI_03113, SEGI_09289

MapMan bin: Photosynthesis > photophosphorylation > pseudo-cyclic electron flow
Identifier: 1.1.7
Parent bin: Photosynthesis > photophosphorylation
Child terms with annotated genes: Photosynthesis > photophosphorylation > pseudo-cyclic electron flow > flavodiiron protein heterodimer (6)
